Cell wall organisation > cell wall proteins > hydroxyproline-rich glycoprotein activities > arabinogalactan-protein activities > arabinogalactan protein glycosylation > hydroxyproline-O-galactosyltransferase (HPGT)
Brassica oleracea, MapMan bin assignment (PLAZA 5.0)

Identifier: 21.4.1.1.5.2
Parent bin: Cell wall organisation > cell wall proteins > hydroxyproline-rich glycoprotein activities > arabinogalactan-protein activities > arabinogalactan protein glycosylation

Genes assigned to this bin (4):
BolC8t51441H BolC2t07985H BolC1t00679H BolC9t57192H
